A KEGG organism pathway
Organism: Lentisphaera profundi (Prokaryotes > Bacteria > Lentisphaerota > Lentisphaera)
The steps and any description are KEGG's general ones. This genome's genes are matched to them by orthology.
Only part of this genome's gene assignments is listed here.

Reaction sequence 1 (genes listed for only part of it)
1) D-Erythrose 4-phosphate <=> 4-Phospho-D-erythronate. Reaction R01825.
2) 4-Phospho-D-erythronate <=> 2-Oxo-3-hydroxy-4-phosphobutanoate. 4-Phospho-D-erythronate + NAD+ <=> 2-Oxo-3-hydroxy-4-phosphobutanoate + NADH + H+ (R04210, EC 1.1.1.290). Catalysed by erythronate-4-phosphate dehydrogenase: PQO03_11225.
3) 2-Oxo-3-hydroxy-4-phosphobutanoate <=> O-Phospho-4-hydroxy-L-threonine. O-Phospho-4-hydroxy-L-threonine + 2-Oxoglutarate <=> 2-Oxo-3-hydroxy-4-phosphobutanoate + L-Glutamate (R05085, EC 2.6.1.52). Catalysed by phosphoserine aminotransferase: PQO03_04080.
4) O-Phospho-4-hydroxy-L-threonine => 2-Amino-3-oxo-4-phosphonooxybutyrate. O-Phospho-4-hydroxy-L-threonine + NAD+ <=> 2-Amino-3-oxo-4-phosphonooxybutyrate + NADH + H+ (R05681, EC 1.1.1.262). Catalysed by 4-hydroxythreonine-4-phosphate dehydrogenase: pdxA (PQO03_05370).
5) 2-Amino-3-oxo-4-phosphonooxybutyrate => 3-Amino-2-oxopropyl phosphate. 2-Amino-3-oxo-4-phosphonooxybutyrate <=> 3-Amino-2-oxopropyl phosphate + CO2 (R07406, EC 1.1.1.262). Catalysed by 4-hydroxythreonine-4-phosphate dehydrogenase: pdxA.
6) 3-Amino-2-oxopropyl phosphate => Pyridoxine phosphate. 3-Amino-2-oxopropyl phosphate + 1-Deoxy-D-xylulose 5-phosphate <=> Pyridoxine phosphate + Orthophosphate + 2 H2O (R05838, EC 2.6.99.2). Catalysed by pyridoxine 5-phosphate synthase: PQO03_03715.
7) Pyridoxine phosphate => Pyridoxal phosphate. Pyridoxine phosphate + Oxygen <=> Hydrogen peroxide + Pyridoxal phosphate (R00278, EC 1.4.3.5). Catalysed by pyridoxamine 5'-phosphate oxidase: pdxH (PQO03_12910), PQO03_13095.

Further reactions
O-Phospho-4-hydroxy-L-threonine => 4-Hydroxy-L-threonine. O-Phospho-4-hydroxy-L-threonine + H2O <=> 4-Hydroxy-L-threonine + Orthophosphate (R05086, EC 4.2.3.1). Catalysed by threonine synthase: thrC (PQO03_09325).
Pyridoxine <=> Pyridoxal. Pyridoxine + Oxygen <=> Pyridoxal + Hydrogen peroxide (R01711, EC 1.4.3.5). Catalysed by pyridoxamine 5'-phosphate oxidase: pdxH, PQO03_13095.
Pyridoxamine phosphate => Pyridoxal phosphate. Pyridoxamine phosphate + H2O + Oxygen <=> Pyridoxal phosphate + Ammonia + Hydrogen peroxide (R00277, EC 1.4.3.5). Catalysed by pyridoxamine 5'-phosphate oxidase: pdxH, PQO03_13095.
Pyridoxamine <=> Pyridoxal. Pyridoxamine + H2O + Oxygen <=> Pyridoxal + Ammonia + Hydrogen peroxide (R01710, EC 1.4.3.5). Catalysed by pyridoxamine 5'-phosphate oxidase: pdxH, PQO03_13095.

Name of this pathway: Vitamin B6 metabolism - Lentisphaera profundi
KEGG pathway lpro00750
Class: Metabolism > Metabolism of cofactors and vitamins
